# Ggcx
Organism: Mus musculus (translated from human by orthology)
Evidence: text mining, prediction, high-throughput screens or automatic expansion of pathway diagrams; not curated as such by hand
Identifier: Q9QYC7
Protein name: Vitamin K-dependent gamma-carboxylase

Text-mined or predicted regulation:
1. Transcription factors without a cited paper, each regulates transcription of Ggcx: Atf3 [ENCODE-proximal]; Cebpa, Ctcf, E2f4, Esr1, Ets1, Fos, Foxa1, Gata2, Hnf4a, Stat1 [PAZAR, DoRothEA confidence D]